Leptospira interrogans R17

Carbohydrate-active enzymes of this genome, by CAZy family (locus or protein name [GenBank protein]).
Taxonomy ID: 173
Lineage: cellular organisms; Bacteria; Pseudomonadati; Spirochaetota; Leptospiria; Leptospirales; Leptospiraceae; Leptospira
Glycoside Hydrolases (GH) in 15 proteins; GlycosylTransferases (GT) in 49 proteins; Carbohydrate Esterases (CE) in 1 proteins; Carbohydrate-Binding Modules (CBM) in 6 proteins

GH3
  GS525_07080 [QHH31739.1]
GH5
  GS525_18630 [QHH34046.1]
GH13
  GS525_11410 [QHH32533.1]
GH18
  GS525_15270 [QHH33228.1]
  GS525_08585 [QHH32015.1]
GH23
  GS525_18330 [QHH33992.1]
  GS525_14185 [QHH33039.1]
GH25
  GS525_05395 [QHH31434.1]
GH31
  GS525_05635 [QHH31481.1]
GH36
  GS525_05745 [QHH31503.1]
GH42
  GS525_00175 [QHH30510.1]
GH102
  GS525_15960 [QHH33351.1]
GH171
  GS525_15215 [QHH33219.1]
  GS525_09395 [QHH32168.1]
GHnc
  GS525_17185 [QHH33577.1]
GT2
  GS525_09615 [QHH32208.1]
  GS525_10550 [QHH32373.1]
  GS525_06530 [QHH31638.1]
  GS525_10575 [QHH32378.1]
  GS525_02315 [QHH30890.1]
  GS525_10545 [QHH32372.1]
  GS525_10845 [QHH32430.1]
  GS525_10690 [QHH32400.1]
  GS525_09120 [QHH32116.1]
  GS525_05165 [QHH31393.1]
  GS525_10540 [QHH32371.1]
  GS525_05520 [QHH31459.1]
  GS525_10585 [QHH32380.1]
  GS525_09535 [QHH32192.1]
  GS525_14900 [QHH33163.1]
  GS525_14825 [QHH33151.1]
  GS525_10580 [QHH32379.1]
GT4
  GS525_18785 [QHH34077.1]
  GS525_17075 [QHH33557.1]
  GS525_10655 [QHH32394.1]
  GS525_10630 [QHH32389.1]
  GS525_03025 [QHH31017.1]
  GS525_01050 [QHH30667.1]
  GS525_08745 [QHH32043.1]
  GS525_01045 [QHH30666.1]
  GS525_01040 [QHH30665.1]
  GS525_03190 [QHH31046.1]
  GS525_08140 [QHH31934.1]
GT9
  GS525_08740 [QHH32042.1]
  GS525_06605 [QHH31652.1]
GT19
  GS525_12905 (LpxB) [QHH32804.1]
GT26
  GS525_09550 [QHH32195.1]
GT28
  GS525_09305 [QHH32151.1]
GT30
  GS525_11355 [QHH32522.1]
GT51
  GS525_12365 [QHH32702.1]
  GS525_02770 [QHH30973.1]
  GS525_08675 (PbpC) [QHH33736.1]
  GS525_16085 [QHH33375.1]
  GS525_13250 [QHH32864.1]
  GS525_13110 [QHH32838.1]
GT89
  GS525_17850 [QHH33902.1]
  GS525_09595 [QHH32204.1]
GT119
  GS525_06370 (RodA) [QHH31609.1]
  GS525_09310 [QHH32152.1]
GT121
  GS525_08750 [QHH32044.1]
  GS525_09125 [QHH32117.1]
GTnc
  GS525_10610 [QHH32385.1]
  GS525_10600 [QHH32383.1]
  GS525_18790 [QHH34078.1]
CE11
  GS525_08170 [QHH31940.1]
CBM50
  GS525_07845 [QHH33726.1]
  GS525_16895 [QHH33521.1]
  GS525_01380 [QHH30722.1]
  GS525_05060 [QHH31374.1]
CBM50+CBM50
  GS525_13120 [QHH32840.1]
CBMnc
  GS525_09910 [QHH32263.1]